detoxification of reactive carbonyls in chloroplasts

Organism: Camptotheca acuminata
Source: CacuminataCyc enzyme list, placed on PMN pathways by enzyme name (computationally predicted pathway/genome database)

Identifier: PWY-6786
Synonyms: detoxification of small reactive electrophile species in chloroplasts
Pathway class: Metabolic Clusters; Detoxification
Linked pathways: (Z)-3-hexanal -> lipid peroxidation; (E)-2-pentenal -> lipid peroxidation; pent-1-en-3-one -> lipid peroxidation; (E)-2-hexenal -> lipd peroxidation; trans-4-hexen-3-one -> lipid peroxidation; but-1-en-3-one -> lipid peroxidation; (Z)-but-2-enal -> lipid peroxidation; acrolein -> lipid peroxidation
Evidence in the reference record: author statement, experimental
References: PMID 21169366, 19616008

Summary (from the reference record of this pathway):
General Background Oxidative stress in plants often occurs in response to biotic and abiotic stresses. The reactive oxygen species that form under oxidative stress can damage numerous biomolecules, including proteins and lipids. The chloroplast, an organelle often subject to oxidative stress, contains a high proportion of linolenic and linoleic acids in its membrane. When these prevalent fatty acids undergo lipid peroxidation, a variety of short-chain carbonyls may be formed. A subset of these, α,β-unsaturated carbonyls, such as acrolein are known to cause damage to cells and tissues. In chloroplasts, this damage can threaten to disrupt to vital process of photosynthesis [PMID 18538576, 19578873, 12694595]. Therefore, several mechnisms for detoxifying these reactive carbonyl compounds are present in chloroplasts [PMID 21169366]. Glutathione-S-transferase (GST)-based modification of toxic compounds is one robust system that is supported by high levels of glutathione in the chloroplast. But, there is evidence that compounds such as acrolein reduce the rate of photosynthesis when glutathione needed for detoxification in not available to allow the function of several Calvin cycle enzymes [PMID 19578873]. The NADPH-dependent set of reactions depicted in this metabolic cluster provide another means for reducing the toxicity of reactive eletrophilic carbonyl compounds in the chloroplast [PMID 21169366, 19616008]. Similar pathways for detoxification are likely to exist in the mitochondria and cytosol, but, they will be carried out by a set of related enzymes present in those compartments [PMID 21169366]. About This Pathway Two different type of enzymatic activities that can be used to minimize the threat posed by reactive carbonyl compounds are shown in this metabolic cluster. AOR acts to reduce the the unsaturated bond on α,β-unsaturated carbonyls, leading to the production of saturated ketones and aldehydes. Although the action of this enzyme is important, it cannot detoxify the whole assortment of reactive carbonyl compounds on its own. First, it does not show strong activity against α,β-unsaturated carbonyls that have more than 5 carbons. Second, the saturated aldehydes produced by AOR can also be dangerous to the plant. Therefore, additional enzymes with over-lapping substrate specificities, namely, a chloroplastic aldo-keto reductase and chloroplastic aldehyde reductase contribute to the protection of this organelle by reducing the carbonyl groups on toxic compounds to yield the corresponding alcohols [PMID 21169366, 19616008].

Reaction steps:
1. acrolein + NADPH + H+ <=> allyl alcohol + NADP+ (EC 1.1.1.54; ALLYL-ALCOHOL-DEHYDROGENASE-RXN)
   enzyme: acrolein aldehyde reductase, encoded by CACGENE15471, CACGENE15473, CACGENE05190
2. acrolein + NADPH + H+ => 1-propanal + NADP+ (EC 1.3.1; RXN-12281)
   enzyme: acrolein reductase, encoded by CACGENE13109
3. H+ + methylglyoxal + NADPH => hydroxyacetone + NADP+ (EC 1.1.1.21; RXN0-4281)
   enzyme: methylglyoxal reductase, encoded by CACGENE14417, CACGENE15471, CACGENE15473, CACGENE17686, CACGENE02578, CACGENE02580, CACGENE22161, CACGENE24503, CACGENE05190
4. (Z)-3-hexanal + NADPH + H+ => (Z)-hex-3-en-ol + NADP+ (EC 1.1.1; RXN-12300)
   enzyme: cis-3-hexenal reducatase, encoded by CACGENE14417, CACGENE17686, CACGENE02578, CACGENE02580
5. (E)-2-hexenal + NADPH + H+ => (E)-2-hexenol + NADP+ (EC 1.1.1.2; RXN-12299)
   enzyme: trans-2-hexenal reductase, encoded by CACGENE14417, CACGENE15471, CACGENE15473, CACGENE17686, CACGENE02578, CACGENE02580, CACGENE22161, CACGENE24503, CACGENE05190
6. (E)-2-pentenal + NADPH + H+ => (E)-2-pentenol + NADP+ (EC 1.1.1; RXN-12297)
   enzyme: trans-2-pentenal reductase, encoded by CACGENE14417, CACGENE15471, CACGENE15473, CACGENE17686, CACGENE02578, CACGENE02580, CACGENE22161, CACGENE24503, CACGENE05190
7. trans-4-hexen-3-one + NADPH + H+ => hexan-3-one + NADP+ (EC 1.3.1; RXN-12296)
   enzyme: trans-4-hexen-3-one reductase, encoded by CACGENE13109
8. pent-1-en-3-one + NADPH + H+ => 1-pentan-3-one + NADP+ (EC 1.3.1; RXN-12295)
   enzyme: 1-penten-3-one reductase, encoded by CACGENE13109
9. but-1-en-3-one + NADPH + H+ => butan-2-one + NADP+ (EC 1.3.1; RXN-12293)
   enzyme: but-1-en-3-one reductase, encoded by CACGENE13109
10. (Z)-but-2-enal + NADPH + H+ => 1-butanal + NADP+ (EC 1.3.1; RXN-12292)
   enzyme: crotonaldehyde redutase, encoded by CACGENE13109

Genes (10): CACGENE15471, CACGENE15473, CACGENE05190, CACGENE13109, CACGENE14417, CACGENE17686, CACGENE02578, CACGENE02580, CACGENE22161, CACGENE24503
